# RNA processing > pre-mRNA splicing > U6-associated LSm accessory ribonucleoprotein complex > component LSm3

Organism: Oryza sativa Kitaake
Source: MapMan bin assignment (PLAZA 5.0)

Genes assigned to this bin (1):
- OsKitaake01g411900

Identifier: 16.2.3.3
Parent bin: RNA processing > pre-mRNA splicing > U6-associated LSm accessory ribonucleoprotein complex
